FMN biosynthesis in Chlorocebus sabaeus

Class: Cofactor biosynthesis. Proteins placed by automatic annotation (unreviewed entries).

Sub-pathway: FMN from riboflavin (ATP route)
Step 1 of 1: riboflavin kinase (EC 2.7.1.26). Genes: ENSCSAG00000007800.1 (A0A0D9R617)
  riboflavin + ATP = FMN + ADP + H(+) [RHEA:14357]
